Nitrogen metabolism in Nocardia wallacei
Subsystem of 480035.4 (emmamglass/ProbioticsAndWomensHealth), a genome-scale metabolic model of Nocardia wallacei. It holds 8 reactions and 20 genes.
The model file names no subsystems; reactions are grouped by the subsystem or pathway that their identifiers have in BiGG, VMH, KEGG or MetaCyc, so a group may be only a fragment of its pathway.
Identifiers like ntp:CRH09_04930 are KEGG genes, often of other species, which seem to stand in for this genome's matching genes.

1. ethylnitronate:oxygen 2-oxidoreductase (nitrite-forming), EC 1.13.12.16
   Ethylnitronate + O2 + H+ + FMNH2 <=> H2O + FMN + Acetaldehyde + Nitrite  (cytosol)
   Genes: ntp:CRH09_04930 or reh:H16_B0658 or nah:F5544_37375 or tbh:Tbon_12450 or reh:H16_B0401

2. Nitrite Reductase (No-Forming), EC 1.7.2.1
   H+ + Nitrite + Cytochrome c2+ <=> NO + H2O + Cytochrome c3+  (cytosol)
   Genes: nvn:NVIE_019250 or toy:FO059_05030

3. Nitric-Oxide:Oxidized Azurin Oxidoreductase, EC 1.7.2.1
   Oxidized azurin + H2O + NO <=> Reduced azurin + H+ + Nitrite  (cytosol)
   Genes: nvn:NVIE_019250 or toy:FO059_05030

4. ammonium-hydroxide:NADP+ oxidoreductase, EC 1.7.1.4
   3 NADH + 4 H+ + Nitrite => NH4OH + H2O + 3 NAD  (cytosol)
   Genes: mnv:MNVI_09550 or nno:NONO_c14140 or scu:SCE1572_21175 or sted:SPTER_01640 or nno:NONO_c14150

5. reduced ferredoxin:dinitrogen oxidoreductase (ATP-hydrolysing), EC 1.18.6.1
   N2 + 16 H2O + 16 ATP + 8 Reducedferredoxin <=> 16 ADP + 16 Phosphate + 2 NH3 + 6 H+ + 8 Oxidizedferredoxin + H2  (cytosol)
   Genes: geo:Geob_2455 or rcp:RCAP_rcc02236

6. Cyanate Lyase, EC 4.2.1.104
   Cyanate + H+ + H2CO3 <=> CO2 + Carbamate  (cytosol)
   Genes: snw:BBN63_02050

7. ATP:carbamate phosphotransferase, EC 2.7.2.2
   Carbamate + ATP <=> ADP + Carbamoylphosphate  (cytosol)
   Genes: ntp:CRH09_22475 or haxi:HAALTHF_04080n or ntp:CRH09_22470 or fsy:FsymDg_3316

8. Nitrile aminohydrolase, EC 3.5.5.1, 3.5.5.2, 3.5.5.5
   R-CN + 2 H2O <=> NH3 + Carboxylic acid  (cytosol)
   Genes: gms:SOIL9_79060

Genes: ntp:CRH09_22475, haxi:HAALTHF_04080n, ntp:CRH09_22470, fsy:FsymDg_3316, nvn:NVIE_019250, toy:FO059_05030, ntp:CRH09_04930, reh:H16_B0658, nah:F5544_37375, tbh:Tbon_12450, reh:H16_B0401, geo:Geob_2455, rcp:RCAP_rcc02236, mnv:MNVI_09550, nno:NONO_c14140, scu:SCE1572_21175, sted:SPTER_01640, nno:NONO_c14150, snw:BBN63_02050, gms:SOIL9_79060